Organism: Capsicum annuum
Source: MapMan bin assignment (PLAZA 5.0)

Genes assigned to this bin (1):
- CAN.G641.74

MapMan bin: Cell cycle organisation > mitosis and meiosis > chromatin condensation > condensin I complex > component CAP-D2A
Identifier: 13.3.1.2.1
Parent bin: Cell cycle organisation > mitosis and meiosis > chromatin condensation > condensin I complex
